Pathway: Sphingolipid metabolism - Bacillus rugosus
KEGG pathway bry00600
Organism: Bacillus rugosus (Prokaryotes > Bacteria > Bacilli > Bacillus)
Genes are placed on KEGG's reference pathway by orthology. The organism may not use every step.
Class: Metabolism > Lipid metabolism

Reactions:
  Digalactosylceramide => Galactosylceramide. Digalactosylceramide + H2O <=> Galactosylceramide + D-Galactose (R04019, EC 3.2.1.22). Catalysed by alpha-galactosidase: melA (M0696_15110).
  Lactosylceramide => Glucosylceramide. Lactosylceramide + H2O <=> Glucosylceramide + D-Galactose (R03355, EC 3.2.1.23). Catalysed by beta-galactosidase: M0696_04075.
  alpha-D-Galactosyl-(1->4)-beta-D-galactosyl-(1->4)-beta-D-glucosyl-(1<->1)-ceramide => Lactosylceramide. alpha-D-Galactosyl-(1->4)-beta-D-galactosyl-(1->4)-beta-D-glucosyl-(1<->1)-ceramide + H2O <=> D-Galactose + Lactosylceramide (R03618, EC 3.2.1.22). Catalysed by alpha-galactosidase: melA.
